Pathway: Degradation of flavonoids - Hungateiclostridiaceae bacterium KB18
KEGG pathway ruk00946
Organism: Hungateiclostridiaceae bacterium KB18 (Prokaryotes > Bacteria > Clostridia > unclassified Oscillospiraceae)
Projected from a reference pathway through KEGG orthologs, so not all of it need apply to this organism.
Class: Metabolism > Biosynthesis of other secondary metabolites

Reactions
* Daidzin => Daidzein. Daidzin + H2O <=> Daidzein + beta-D-Glucose (R13051, EC 3.2.1.21). Catalysed by beta-glucosidase: A4V00_02555, A4V00_06530, A4V00_17015, A4V00_14390.
* Genistin => Genistein. Genistin + H2O <=> Genistein + beta-D-Glucose (R13052, EC 3.2.1.21). Catalysed by beta-glucosidase: A4V00_02555, A4V00_06530, A4V00_17015, A4V00_14390.
* Puerarin => Daidzein. Puerarin <=> Daidzein + 1,5-Anhydro-D-erythro-hex-1-en-3-ulose (R13053). Catalysed by puerarin oxidase: A4V00_17645, A4V00_00725.
* Rutin => Isoquercitrin. Rutin + H2O <=> Isoquercitrin + beta-L-Rhamnose (R13063, EC 3.2.1.40). Catalysed by alpha-L-rhamnosidase: A4V00_06605.
* Isoquercitrin => Quercetin. Isoquercitrin + H2O <=> Quercetin + beta-D-Glucose (R13065, EC 3.2.1.21). Catalysed by beta-glucosidase: A4V00_02555, A4V00_06530, A4V00_17015, A4V00_14390.
* Naringin => Naringenin 7-O-beta-D-glucoside. Naringin + H2O <=> Naringenin 7-O-beta-D-glucoside + beta-L-Rhamnose (R13064, EC 3.2.1.40). Catalysed by alpha-L-rhamnosidase: A4V00_06605.
* Naringenin 7-O-beta-D-glucoside => Naringenin. Naringenin 7-O-beta-D-glucoside + H2O <=> Naringenin + beta-D-Glucose (R13081, EC 3.2.1.21). Catalysed by beta-glucosidase: A4V00_02555, A4V00_06530, A4V00_17015, A4V00_14390.
